Membrane bioenergetics in Nocardia farcinica NCTC11134
Subsystem of EMBL GEMs Nocardia farcinica NCTC11134, a genome-scale metabolic model of Nocardia farcinica NCTC11134. It holds 3 reactions and 2 genes.
The model file names no subsystems; reactions are grouped by the subsystem or pathway that their identifiers have in BiGG, VMH, KEGG or MetaCyc, so a group may be only a fragment of its pathway.

- FMN + H+ + NADPH => NADP+ + Flavin mononucleotide reduced in the cytosol. FMN reductase  NADPH dependent, encoded by WP_081433301.1.
- 4 H+ [cytosol] + 0.5 O2 [cytosol] + Menaquinol 7 [cytosol] => H2O [cytosol] + 4 H+ [extracellular space] + Menaquinone 7 [cytosol]. Menauinol oxidase  72 protons, no gene assigned.
- H+ + NADH + Menaquinone 7 => NAD+ + Menaquinol 7 in the cytosol. NADH dehydrogenase  Menaquinone 7  no proton, encoded by WP_060591734.1.